One subsystem of AGORA2 Eremococcus coleocola ACS 139 V Col8, a genome-scale metabolic model of Eremococcus coleocola ACS 139 V Col8, version 2.01: 4 reactions and 4 genes.

- Adenine + 5-Phospho-alpha-D-ribose 1-diphosphate → AMP + Diphosphate in the cytosol. Adenine Phosphoribosyltransferase (EC 2.4.2.7, 2.4.2.8), encoded by HMPREF9257_RS00650.
- Guanine + 5-Phospho-alpha-D-ribose 1-diphosphate → GMP + Diphosphate in the cytosol. Guanine Phosphoribosyltransferase (EC 2.4.2.22, 2.4.2.7, 2.4.2.8), encoded by HMPREF9257_RS02255.
- Hypoxanthine + 5-Phospho-alpha-D-ribose 1-diphosphate → IMP + Diphosphate in the cytosol. Hypoxanthine Phosphoribosyltransferase (Hypoxanthine) (EC 2.4.2.8), encoded by HMPREF9257_RS02255.
- 5-Phospho-alpha-D-ribose 1-diphosphate + uracil → Diphosphate + UMP in the cytosol. uracil phosphoribosyltransferase (EC 2.4.2.9), encoded by HMPREF9257_RS04480 and (HMPREF9257_RS04480 or HMPREF9257_RS04745).

Subsystem: Nucleotide salvage pathway